Glycerophospholipid metabolism in Bos taurus
Subsystem of 9913 (GEMsforTrophicLevels), a genome-scale metabolic model of Bos taurus. It holds 103 reactions and 123 genes.

1. HMR_0448, EC 2.7.1.30
   ATP + glycerol → ADP + H+ + sn-glycerol-3-phosphate  (mitochondria)
   Genes: ENSBTAG00000000301 or GK or GK5 or GK2
   Evidence: PMID 6316940

2. HMR_0579, EC 2.3.1.15
   sn-glycerol-3-phosphate + acyl-CoA pool → CoA + 1-acylglycerol-3P pool  (mitochondria)
   Genes: GPAT4 or GPAT2 or GPAM or GPAT3
   Evidence: PMID 12573444, 17170135, 17389595

3. HMR_0580, EC 2.3.1.51
   1-acylglycerol-3P pool + acyl-CoA pool → CoA + phosphatidate-CL pool  (mitochondria)
   Genes: AGPAT1 or AGPAT5 or AGPAT4 or MBOAT2 or ABHD5 or MBOAT1 or AGPAT3 or AGPAT2 or LCLAT1
   Evidence: PMID 16620771

4. HMR_0581, EC 2.7.7.41
   CTP + H+ + phosphatidate-CL pool → CDP-diacylglycerol-CL pool + PPi  (mitochondria)
   Genes: CDS2 or CDS1
   Evidence: PMID 1330695, 9115637

5. CDP-Diacylglycerol-Glycerol-3-Phosphate 3-Phosphatidyltransferase, EC 2.7.8.5
   CDP-diacylglycerol-CL pool + sn-glycerol-3-phosphate → CMP + H+ + PGP-CL pool  (mitochondria)
   Genes: PGS1
   Evidence: PMID 10799718, 12531542, 566612

6. HMR_0584, EC 3.1.3.27
   H2O + PGP-CL pool → PG-CL pool + Pi  (mitochondria)
   Evidence: PMID 10799718, 12531542, 566612

7. CDP-Diacylglycerol:Phosphatidylglycerol 3-Phosphatidyltransferase, EC 2.7.8.-
   CDP-diacylglycerol-CL pool + PG-CL pool → CL pool + CMP + H+  (mitochondria)
   Genes: CRLS1
   Evidence: PMID 10799718, 12531542, 1550861, 566612, 7833797

8. HMR_0481, EC 1.1.1.8
   DHAP + H+ + NADH → NAD+ + sn-glycerol-3-phosphate  (peroxisome)
   Genes: GPD1L or GPD1 or ENSBTAG00000039169
   Evidence: PMID 17045662, 7772607

9. HMR_0484
   CDP-glycerol + H2O ⇌ CMP + 2 H+ + sn-glycerol-3-phosphate  (cytosol)
   Genes: ADPRM

10. HMR_0483, EC 1.1.5.3
   sn-glycerol-3-phosphate [cytosol] + ubiquinone [mitochondria] → DHAP [cytosol] + ubiquinol [mitochondria]
   Genes: GPD2
   Evidence: PMID 11955283, 2115809, 2923620, 3338458, 340460, 8401296, 8549872, 8579375, 9171333, 9244403, 9559543

11. HMR_0478, EC 1.1.1.94
   DHAP + H+ + NADPH → NADP+ + sn-glycerol-3-phosphate  (cytosol)
   Genes: GPD1
   Evidence: PMID 16460752

12. HMR_0482, EC 1.1.5.3
   FAD + sn-glycerol-3-phosphate → DHAP + FADH2  (cytosol)
   Genes: GPD2

13. HMR_0479, EC 1.1.1.8
   DHAP + H+ + NADH → NAD+ + sn-glycerol-3-phosphate  (cytosol)
   Genes: GPD1L or GPD1 or ENSBTAG00000039169
   Evidence: PMID 17045662, 7772607

14. Phosphatidyl-CMP: Glycerophosphate Phosphatidyltransferase, EC 2.7.8.11
   sn-glycerol-3-phosphate + CDP-diacylglycerol-CL pool → CMP + H+ + PGP-CL pool  (cytosol)
   Genes: PGS1
   Evidence: PMID 10799718

15. Phosphatidylglycerol Phosphate Phosphatase (Homo Sapiens), EC 3.1.3.27
   H2O + PGP-CL pool → Pi + PG-CL pool  (cytosol)
   Genes: PTPMT1
   Evidence: PMID 10799718

16. Cardiolipin Synthase (Homo Sapiens), EC 2.3.1.21
   PG-CL pool + CDP-diacylglycerol-CL pool → CL pool + CMP + H+  (cytosol)
   Genes: CRLS1
   Evidence: PMID 10799718

17. Alkaline Phosphatase, EC 3.1.3.1
   DHAP + H2O → Pi + glycerone  (cytosol)
   Genes: ENSBTAG00000004519 or ALPL or ENSBTAG00000012363 or LOC516378 or LOC528262 or ENSBTAG00000051665 or ENSBTAG00000053448
   Evidence: PMID 3042787

18. HMR_0589, EC 2.3.1.51
   1-acylglycerol-3P pool + acyl-CoA pool → CoA + phosphatidate-LD-PC pool  (cytosol)
   Genes: AGPAT1 or AGPAT5 or AGPAT4 or MBOAT2 or ABHD5 or MBOAT1 or AGPAT3 or AGPAT2 or LCLAT1
   Evidence: PMID 16620771

19. Phosphatidate Phosphatase, EC 3.1.3.4
   H2O + phosphatidate-LD-PC pool → 1,2-diacylglycerol-LD-PC pool + Pi  (cytosol)
   Genes: PLPP2 or LPIN1 or PLPPR2 or LPIN3 or PLPP1 or PLPP3 or LPIN2 or PLPPR4 or PLPP5 or PLPP4 or PLPPR3
   Evidence: PMID 8403799, 9370313

20. Diacylglycerol Cholinephosphotransferase, EC 2.7.8.2
   1,2-diacylglycerol-LD-PC pool + CDP-choline → CMP + H+ + PC-LD pool  (cytosol)
   Genes: CHPT1 or CEPT1
   Evidence: PMID 3029085, 6295501

21. HMR_0623, EC 2.7.8.29
   PC-LD pool + serine → choline + PS-LD pool  (cytosol)
   Genes: PTDSS1
   Evidence: PMID 10718344, 10600531

22. HMR_0636, EC 2.7.1.32
   ATP + choline → ADP + H+ + phosphocholine  (cytosol)
   Genes: CHKA or CHKB
   Evidence: PMID 11964179, 1618328, 199433, 9370318

23. HMR_0638, EC 2.7.7.15
   CTP + H+ + phosphocholine → CDP-choline + PPi  (cytosol)
   Genes: PCYT1B or PCYT1A
   Evidence: PMID 10480912, 2557076, 8385107, 9593753

24. HMR_0468, EC 2.7.8.2
   1,2-diacylglycerol-bile-PC pool + CDP-choline → bile-PC pool + CMP + H+  (cytosol)
   Genes: CHPT1 or CEPT1
   Evidence: PMID 3029085, 6295501

25. HMR_8424, EC 3.1.3.75
   H2O + phosphocholine → choline + Pi  (cytosol)
   Genes: PHOSPHO1

26. HMR_0640, EC 2.3.1.6
   acetyl-CoA + choline → acetylcholine + CoA  (cytosol)
   Genes: CHAT

27. Acetylcholinesterase, EC 3.1.1.7, 3.1.1.8
   acetylcholine + H2O → acetate + choline + H+  (cytosol)
   Genes: ACHE or BCHE

28. HMR_0660, EC 3.1.4.4
   H2O + PS-LD pool → H+ + phosphatidate-LD-PS pool + serine  (cytosol)
   Genes: PLD2 or PLD4 or PLD1 or PLD3
   Evidence: PMID 11182251

29. HMR_0599, EC 3.1.3.4
   H2O + phosphatidate-LD-PS pool → 1,2-diacylglycerol-LD-PS pool + Pi  (cytosol)
   Genes: PLPP2 or LPIN1 or PLPPR2 or LPIN3 or PLPP1 or PLPP3 or LPIN2 or PLPPR4 or PLPP5 or PLPP4 or PLPPR3
   Evidence: PMID 8403799, 9370313

30. HMR_0615, EC 2.7.8.1
   1,2-diacylglycerol-LD-PS pool + CDP-ethanolamine → CMP + H+ + PE-PS-LD pool  (cytosol)
   Genes: SELENOI or CEPT1
   Evidence: PMID 17132865

31. HMR_0622, EC 2.7.8.29
   PE-LD pool + serine → ethanolamine + PS-LD pool  (cytosol)
   Genes: PTDSS2
   Evidence: PMID 15052332

32. HMR_0647, EC 4.3.1.7
   ethanolamine → acetaldehyde + H+ + NH3  (cytosol)

33. HMR_0648, EC 2.7.1.82
   ATP + ethanolamine → ADP + ethanolamine-phosphate + H+  (cytosol)
   Genes: ETNK1 or CHKA or CHKB or ETNK2
   Evidence: PMID 216713, 9370318

34. HMR_0649, EC 3.1.3.75
   ethanolamine-phosphate + H2O → ethanolamine + Pi  (cytosol)
   Genes: PHOSPHO1
   Evidence: PMID 14983068

35. HMR_0651, EC 2.7.7.14
   CTP + ethanolamine-phosphate + H+ → CDP-ethanolamine + PPi  (cytosol)
   Genes: PCYT2
   Evidence: PMID 8385107

36. Ethanolaminephosphotransferase, EC 2.7.8.1
   1,2-diacylglycerol-LD-PE pool + CDP-ethanolamine → CMP + H+ + PE-LD pool  (cytosol)
   Genes: SELENOI or CEPT1
   Evidence: PMID 17132865

37. Phospholipase D, EC 3.1.4.4
   H2O + PE-LD pool → ethanolamine + H+ + phosphatidate-LD-PE pool  (cytosol)
   Genes: PLD2 or PLD4 or PLD1 or PLD3
   Evidence: PMID 1869526

38. Phosphatidate Phosphatase, EC 3.1.3.4
   H2O + phosphatidate-LD-PE pool → 1,2-diacylglycerol-LD-PE pool + Pi  (cytosol)
   Genes: PLPP2 or LPIN1 or PLPPR2 or LPIN3 or PLPP1 or PLPP3 or LPIN2 or PLPPR4 or PLPP5 or PLPP4 or PLPPR3
   Evidence: PMID 8403799, 9370313

39. HMR_0643, EC 3.1.1.4
   H2O + PE-LD pool → 1-acyl-PE pool + H+ + fatty acid pool  (cytosol)
   Genes: LOC521383 or PLA2G2E or PLA2G4D or ENSBTAG00000005759 or PLA2G4B or PLA2G12B or LOC618367 or PLA2G3 or LOC615045 or PLA2G4A or PLA2G6 or ENSBTAG00000015230 or PLA2G16 or PLA2G2C or PLB1 or ENSBTAG00000020499 or LOC613966 or PLA2G4E or PLA2G1B or PLA2G4F or PLA2G5 or PLA2G2D4 or ENSBTAG00000048919 or PLA2G2F or LOC112443425

40. HMR_0644, EC 2.3.1.23
   1-acyl-PE pool + acyl-CoA pool → CoA + PE-LD pool  (cytosol)
   Genes: LPCAT1 or LPCAT3 or LPCAT2 or LPCAT4

41. S-Adenosyl-L-Methionine:Phosphatidylethanolamine N-Methyltransferase, EC 2.1.1.17
   PE-LD pool + SAM → H+ + PE-NME-LD pool + SAH  (cytosol)
   Genes: PEMT

42. S-Adenosyl-L-Methionine:Phosphatidyl-N-Methylethanolamine N-Methyltransferase, EC 2.1.1.17
   PE-NME-LD pool + SAM → H+ + PPE-NME2-LD pool + SAH  (cytosol)
   Genes: PEMT
   Evidence: PMID 12431977

43. S-Adenosyl-L-Methionine:Phosphatidyl-N-Dimethylethanolamine N-Methyltransferase, EC 2.1.1.17
   PPE-NME2-LD pool + SAM → H+ + PC-LD pool + SAH  (cytosol)
   Genes: PEMT
   Evidence: PMID 12431977

44. Phospholipase D, EC 3.1.4.4
   H2O + PC-LD pool → choline + H+ + phosphatidate-LD-PC pool  (cytosol)
   Genes: PLD6 or PLD2 or PLD4 or PLD1 or PLD3
   Evidence: PMID 10425394, 10818442, 1869526

45. HMR_0630, EC 3.1.1.4
   H2O + PC-LD pool → 2-lysolecithin pool + H+ + fatty acid pool  (cytosol)
   Genes: LOC521383 or PLA2G2E or PLA2G4D or ENSBTAG00000005759 or PLA2G4B or PLA2G12B or LOC618367 or PLA2G3 or LOC615045 or PLA2G4A or PLA2G6 or ENSBTAG00000015230 or PLA2G16 or PLA2G2C or PLB1 or ENSBTAG00000020499 or LOC613966 or PLA2G4E or PLA2G1B or PLA2G4F or PLA2G5 or PLA2G2D4 or ENSBTAG00000048919 or PLA2G2F or LOC112443425
   Evidence: PMID 11275266, 14744027, 7356635

46. HMR_0632, EC 2.3.1.23
   2-lysolecithin pool + acyl-CoA pool → CoA + PC-LD pool  (cytosol)
   Genes: LPCAT1 or LPCAT3 or LPCAT2 or LPCAT4

47. Phosphatidylcholine:Sterol O-Acyltransferase, EC 2.3.1.43
   cholesterol + PC-LD pool → 2-lysolecithin pool + cholesterol-ester pool  (cytosol)
   Genes: LCAT
   Evidence: PMID 4335615, 4340992, 9829992

48. HMR_0633, EC 3.1.1.5
   2-lysolecithin pool + H2O → H+ + sn-glycerol-3-PC + fatty acid pool  (cytosol)
   Genes: LYPLA1 or PLA2G15 or LYPLA2 or PNPLA7 or PLA2G4A or ENSBTAG00000015260 or ASPG or PLB1 or PNPLA8 or PNPLA6 or CLCF1 or ENSBTAG00000046372 or LOC515276 or ENSBTAG00000047496

49. HMR_0635, EC 3.1.4.2
   H2O + sn-glycerol-3-PC → choline + H+ + sn-glycerol-3-phosphate  (cytosol)
   Genes: GPCPD1

50. Sn-Glycero-3-Phosphocholine Cholinephosphohydrolase, EC 3.1.4.38
   H2O + sn-glycerol-3-PC → glycerol + H+ + phosphocholine  (cytosol)
   Genes: ENPP6

51. HMR_0450, EC 2.7.1.30
   ATP + glycerol → ADP + H+ + sn-glycerol-3-phosphate  (cytosol)
   Genes: ENSBTAG00000000301 or GK or GK5 or GK2
   Evidence: PMID 15845384, 6316940

52. Glycerophosphocholine Phosphodiesterase, EC 3.1.4.2
   H2O + sn-glycerol-3-PC → choline + H+ + Glycerol 2-Phosphate  (cytosol)
   Genes: GPCPD1
   Evidence: PMID 182119, 3829393

53. HMR_7597
   alkyl-glycerone-3-phosphate + 2 H+ + NADPH + fatty acid pool → 2-acyl-1-alkyl-sn-glycero-3-phosphate + H2O + NADP+  (cytosol)

54. HMR_0645, EC 3.1.1.5
   1-acyl-PE pool + H2O → H+ + sn-glycerol-3-PE + fatty acid pool  (cytosol)
   Genes: LYPLA1 or PLA2G15 or LYPLA2 or PNPLA7 or PLA2G4A or ENSBTAG00000015260 or ASPG or PLB1 or PNPLA8 or PNPLA6 or CLCF1 or ENSBTAG00000046372 or LOC515276 or ENSBTAG00000047496

55. HMR_0646, EC 3.1.4.2
   H2O + sn-glycerol-3-PE → ethanolamine + H+ + sn-glycerol-3-phosphate  (cytosol)
   Genes: GPCPD1

56. HMR_4627, EC 2.1.1.103
   ethanolamine-phosphate + SAM → H+ + N-methylethanolamine-phosphate + SAH  (cytosol)
   Genes: CYP27A1
   Evidence: PMID 2403362

57. HMR_4838, EC 2.1.1.103
   N-methylethanolamine-phosphate + SAM → 2 H+ + phosphodimethylethanolamine + SAH  (cytosol)
   Genes: CYP27A1
   Evidence: PMID 2403362

58. HMR_4839, EC 2.1.1.103
   phosphodimethylethanolamine + SAM → phosphocholine + SAH  (cytosol)
   Genes: CYP27A1
   Evidence: PMID 2403362

59. HMR_0590, EC 2.3.1.51
   1-acylglycerol-3P pool + acyl-CoA pool → CoA + phosphatidate-LD-PE pool  (cytosol)
   Genes: AGPAT1 or AGPAT5 or AGPAT4 or MBOAT2 or ABHD5 or MBOAT1 or AGPAT3 or AGPAT2 or LCLAT1
   Evidence: PMID 16620771

60. HMR_0591, EC 2.3.1.51
   1-acylglycerol-3P pool + acyl-CoA pool → CoA + phosphatidate-LD-PS pool  (cytosol)
   Genes: AGPAT1 or AGPAT5 or AGPAT4 or MBOAT2 or ABHD5 or MBOAT1 or AGPAT3 or AGPAT2 or LCLAT1
   Evidence: PMID 16620771

61. HMR_0592, EC 2.3.1.51
   1-acylglycerol-3P pool + acyl-CoA pool → CoA + phosphatidate-LD-PI pool  (cytosol)
   Genes: AGPAT1 or AGPAT5 or AGPAT4 or MBOAT2 or ABHD5 or MBOAT1 or AGPAT3 or AGPAT2 or LCLAT1
   Evidence: PMID 16620771

62. HMR_0600, EC 3.1.3.4
   H2O + phosphatidate-LD-PI pool → 1,2-diacylglycerol-LD-PI pool + Pi  (cytosol)
   Genes: PLPP2 or LPIN1 or PLPPR2 or LPIN3 or PLPP1 or PLPP3 or LPIN2 or PLPPR4 or PLPP5 or PLPP4 or PLPPR3
   Evidence: PMID 8403799, 9370313

63. HMR_0607, EC 2.7.7.41
   CDP-diacylglycerol-LD-PI pool + PPi ⇌ CTP + H+ + phosphatidate-LD-PI pool  (cytosol)
   Genes: CDS2 or CDS1
   Evidence: PMID 1330695, 9370329

64. Phosphatidate Cytidylyltransferase, EC 2.7.7.41
   CTP + H+ + phosphatidate-LD-PI pool → CDP-diacylglycerol-LD-PI pool + PPi  (cytosol)
   Genes: CDS2 or CDS1

65. HMR_0610, EC 2.7.8.11
   CDP-diacylglycerol-LD-PI pool + inositol → CMP + H+ + PI pool  (cytosol)
   Genes: CDIPT
   Evidence: PMID 9370331

66. 1-Acylglycerol-3-Phosphate O-Acyltransferase, EC 2.3.1.51
   1-acylglycerol-3P pool + acyl-CoA pool → CoA + phosphatidate-LD-SM pool  (cytosol)
   Genes: AGPAT1 or AGPAT5 or AGPAT4 or MBOAT2 or ABHD5 or MBOAT1 or AGPAT3 or AGPAT2 or LCLAT1
   Evidence: PMID 16620771

67. Phosphatidate Phosphatase, EC 3.1.3.4
   H2O + phosphatidate-LD-SM pool → 1,2-diacylglycerol-LD-SM pool + Pi  (cytosol)
   Genes: PLPP2 or LPIN1 or PLPPR2 or LPIN3 or PLPP1 or PLPP3 or LPIN2 or PLPPR4 or PLPP5 or PLPP4 or PLPPR3
   Evidence: PMID 8403799, 9370313

68. HMR_0594, EC 2.3.1.51
   1-acylglycerol-3P-bile-PC pool + acyl-CoA-bile-PC pool → CoA + phosphatidate-bile-PC pool  (cytosol)
   Genes: AGPAT1 or AGPAT5 or AGPAT4 or MBOAT2 or ABHD5 or MBOAT1 or AGPAT3 or AGPAT2 or LCLAT1
   Evidence: PMID 16620771

69. HMR_0602, EC 3.1.3.4
   H2O + phosphatidate-bile-PC pool → 1,2-diacylglycerol-bile-PC pool + Pi  (cytosol)
   Genes: PLPP2 or LPIN1 or PLPPR2 or LPIN3 or PLPP1 or PLPP3 or LPIN2 or PLPPR4 or PLPP5 or PLPP4 or PLPPR3
   Evidence: PMID 15258914, 17463059

70. HMR_0613, EC 2.7.8.11
   CDP-diacylglycerol-LD-PI pool + inositol → CMP + H+ + PI pool  (endoplasmic reticulum)
   Genes: CDIPT
   Evidence: PMID 9370331

71. HMR_7591, EC 1.1.1.2
   NADP+ + 1-acylglycerol-3P pool ⇌ acylglycerone-phosphate + H+ + NADPH  (cytosol)
   Genes: AKR1A1
   Evidence: PMID 7669785

72. HMR_7594, EC 2.5.1.26
   acylglycerone-phosphate + Hydroxy Alkyl Chain → alkyl-glycerone-3-phosphate + H+ + fatty acid pool  (peroxisome)
   Genes: AGPS

73. HMR_7601, EC 1.14.99.19
   1-alkyl-2-acylglycerophosphoethanolamine + H+ + NADPH + O2 → 2 H2O + NADP+ + O-1-alk-1-enyl-2-acyl-sn-glycero-3-phosphoethanolamine  (cytosol)

74. HMR_7612, EC 3.1.1.47
   2-acetyl-1-alkyl-sn-glycero-3-phosphocholine + H2O → 1-organyl-2-lyso-sn-glycero-3-phosphocholine + acetate + H+  (extracellular)
   Genes: PLA2G7

75. ATP:Glycerone Phosphotransferase, EC 2.7.1.29
   ATP + glycerone → ADP + DHAP + H+  (extracellular)
   Genes: TKFC

76. HMR_8362, EC 2.3.1.6
   acetylcholine + CoA ⇌ acetyl-CoA + choline  (nucleus)
   Genes: CHAT

77. HMR_8421, EC 3.1.1.7, 3.1.1.8
   acetylcholine + H2O → acetate + choline + H+  (extracellular)
   Genes: ACHE or BCHE

78. HMR_8519, EC 3.1.1.47
   2-acetyl-1-alkyl-sn-glycero-3-phosphocholine + H2O → 1-alkyl-2-lysoglycerol-3-phosphocholine + acetate + H+  (extracellular)
   Genes: PLA2G7

79. HMR_8522
   1-radyl-2-acyl-sn-glycero-3-phosphocholine + H2O → 1-alkyl-2-lysoglycerol-3-phosphocholine + H+ + fatty acid pool  (cytosol)

80. HMR_8521
   1-alkyl-2-lysoglycerol-3-phosphocholine + acetyl-CoA → 2-acetyl-1-alkyl-sn-glycero-3-phosphocholine + CoA  (cytosol)
   Genes: LPCAT1 or LPCAT2 or LPCAT4

81. HMR_7611, EC 3.1.1.47
   2-acetyl-1-alkyl-sn-glycero-3-phosphocholine + H2O → 1-organyl-2-lyso-sn-glycero-3-phosphocholine + acetate + H+  (cytosol)
   Genes: PAFAH2 or PAFAH1B2 or PAFAH1B1 or ASPG or PAFAH1B3

82. HMR_7613, EC 2.3.1.67
   1-organyl-2-lyso-sn-glycero-3-phosphocholine + acetyl-CoA → 2-acetyl-1-alkyl-sn-glycero-3-phosphocholine + CoA  (cytosol)
   Genes: LPCAT1 or LPCAT2

83. HMR_8518, EC 3.1.1.47
   2-acetyl-1-alkyl-sn-glycero-3-phosphocholine + H2O → 1-alkyl-2-lysoglycerol-3-phosphocholine + acetate + H+  (cytosol)
   Genes: PAFAH2 or PAFAH1B2 or PAFAH1B1 or ASPG or PAFAH1B3

84. RE3378C, EC 1.14.14.1
   1-alkyl-2-lysoglycerol-3-phosphocholine + H2O → choline + H+ + 1-Alkyl-Sn-Glycerol 3-Phosphate  (cytosol)

85. RE3039C
   acetyl-CoA + 1-Alkyl-Sn-Glycerol 3-Phosphate ⇌ CoA + 1-Alkyl-2-Acetyl-Sn-Glycerol 3-Phosphate  (cytosol)

86. Alkylacetylglycerophosphatase, EC 3.1.3.59
   H2O + 1-Alkyl-2-Acetyl-Sn-Glycerol 3-Phosphate ⇌ 1-alkyl-2-acetyl-sn-glycerol + Pi  (cytosol)
   Evidence: PMID 8786821

87. HMR_8523, EC 3.1.4.4
   H2O + PC-LD pool → choline + H+ + phosphatidate-LD-PC pool  (Golgi apparatus)
   Genes: PLD2 or PLD4 or PLD1 or PLD3

88. Phosphatidate Cytidylyltransferase, EC 2.7.7.41
   CTP + H+ + phosphatidate-LD-PI pool → PPi + CDP-diacylglycerol-LD-PI pool  (mitochondria)
   Genes: CDS2 or CDS1

89. Diacylglycerol Phosphate Kinase (Homo Sapiens), EC 2.7.1.107
   1,2-diacylglycerol-LD-TAG pool + ATP ⇌ ADP + H+ + phosphatidate-LD-TAG pool  (nucleus)
   Genes: DGKZ or DGKI

90. Phosphatidylethanolamine N-Methyltransferase, EC 2.1.1.17
   PE-LD pool + 3 SAM → 3 H+ + 3 SAH + PC-LD pool  (mitochondria)
   Genes: PEMT
   Evidence: PMID 9989271

91. Choline Phosphatase, EC 3.1.4.4
   H2O + PC-LD pool → choline + H+ + phosphatidate-LD-PC pool  (mitochondria)
   Genes: PLD1
   Evidence: PMID 11481335, 8530346

92. Phosphatidylethanolamine N-Methyltransferase, EC 2.1.1.17
   PE-LD pool + 3 SAM → 3 H+ + PC-LD pool + 3 SAH  (endoplasmic reticulum)
   Genes: PEMT
   Evidence: PMID 9989271

93. HMR_8525, EC 3.1.4.4
   H2O + PC-LD pool → choline + H+ + phosphatidate-LD-PC pool  (endoplasmic reticulum)
   Genes: PLD2 or PLD4 or PLD1 or PLD3

94. Phosphatidylethanolamine N-Methyltransferase, EC 2.1.1.17
   SAM + Phosphatidyl-N-Methylethanolamine → 2 H+ + SAH + Phosphatidyl-N-Dimethylethanolamine  (mitochondria)
   Genes: PEMT
   Evidence: PMID 12431977

95. Phosphatidylethanolamine N-Methyltransferase, EC 2.1.1.17
   SAM + Phosphatidyl-N-Dimethylethanolamine → SAH + PC-LD pool  (mitochondria)
   Genes: PEMT
   Evidence: PMID 12431977

96. Phosphatidylethanolamine N-Methyltransferase, EC 2.1.1.17
   SAM + Phosphatidyl-N-Methylethanolamine → 2 H+ + SAH + Phosphatidyl-N-Dimethylethanolamine  (endoplasmic reticulum)
   Genes: PEMT
   Evidence: PMID 12431977

97. Phosphatidylethanolamine N-Methyltransferase, EC 2.1.1.17
   SAM + Phosphatidyl-N-Dimethylethanolamine → PC-LD pool + SAH  (endoplasmic reticulum)
   Genes: PEMT
   Evidence: PMID 12431977

98. Alcohol Dehydrogenase (NADP+), EC 1.1.1.2
   H+ + NADPH + 1-Acylglycerone 3-Phosphate → NADP+ + Lysophosphatidic Acid  (cytosol)
   Genes: AKR1A1
   Evidence: PMID 7669785

99. Alcohol Dehydrogenase (NADP+), EC 1.1.1.2
   alkyl-glycerone-3-phosphate + H+ + NADPH → NADP+ + 1-Alkyl-Sn-Glycerol 3-Phosphate  (cytosol)
   Genes: AKR1A1
   Evidence: PMID 3615425

100. Phospholipase D, EC 3.1.4.4
   H2O + PS-LD pool → H+ + serine + phosphatidate-LD-PS pool  (Golgi apparatus)
   Genes: PLD1
   Evidence: PMID 11182251

101. Phospholipase D, EC 3.1.4.4
   H2O + PS-LD pool → H+ + serine + phosphatidate-LD-PS pool  (endoplasmic reticulum)
   Genes: PLD1
   Evidence: PMID 11182251

102. Secretion of VLDL
   Very Low Density Lipoprotein [cytosol] → Very Low Density Lipoprotein [extracellular]

103. Secretion of Chylomicron
   Chylomicron Lipoprotein [cytosol] → Chylomicron Lipoprotein [extracellular]

Genes: ENSBTAG00000000301, GK, GK5, GK2, CHPT1, CEPT1, GPD1, GPD1L, ENSBTAG00000039169, GPD2, ADPRM, GPAT4, GPAT2, GPAM, GPAT3, AGPAT1, AGPAT5, AGPAT4, MBOAT2, ABHD5, MBOAT1, AGPAT3, AGPAT2, LCLAT1, CDS2, CDS1, PGS1, CRLS1, PLPP2, LPIN1, PLPPR2, LPIN3, PLPP1, PLPP3, LPIN2, PLPPR4, PLPP5, PLPP4, PLPPR3, CDIPT, SELENOI, PTDSS2, PTDSS1, PLD6, PLD2, PLD4, PLD1, PLD3, LOC521383, PLA2G2E, PLA2G4D, ENSBTAG00000005759, PLA2G4B, PLA2G12B, LOC618367, PLA2G3, LOC615045, PLA2G4A, PLA2G6, ENSBTAG00000015230, PLA2G16, PLA2G2C, PLB1, ENSBTAG00000020499, LOC613966, PLA2G4E, PLA2G1B, PLA2G4F, PLA2G5, PLA2G2D4, ENSBTAG00000048919, PLA2G2F, LOC112443425, LPCAT1, LPCAT3, LPCAT2, LPCAT4, LYPLA1, PLA2G15, LYPLA2, PNPLA7, ENSBTAG00000015260, ASPG, PNPLA8, PNPLA6, CLCF1, ENSBTAG00000046372, LOC515276, ENSBTAG00000047496, LCAT, GPCPD1, CHKA, CHKB, PCYT1B, PCYT1A, CHAT, ACHE, BCHE, ETNK1, ETNK2, PHOSPHO1, PCYT2, PEMT, CYP27A1, AKR1A1, AGPS, PAFAH2, PAFAH1B2, PAFAH1B1, PAFAH1B3, PLA2G7, TKFC, ENPP6, ENSBTAG00000004519, ALPL, ENSBTAG00000012363, LOC516378, LOC528262, ENSBTAG00000051665, ENSBTAG00000053448, DGKZ, DGKI, PTPMT1